One subsystem of EMBL GEMs Hymenobacter glacialis CCM 8648, a genome-scale metabolic model of Hymenobacter glacialis CCM 8648: 6 reactions and 6 genes.
The model file names no subsystems; reactions are grouped by the subsystem or pathway that their identifiers have in BiGG, VMH, KEGG or MetaCyc, so a group may be only a fragment of its pathway.

- L-Glutamine + H2O => L-Glutamate + Ammonium in the periplasm. Glutaminase (EC 6.3.5.5), encoded by WP_083320654.1.
- ATP + L-Glutamate + Ammonium => ADP + L-Glutamine + H+ + Phosphate in the cytosol. Glutamine synthetase (EC 6.3.1.2), encoded by WP_070731838.1.
- L-Glutamine + H2O => L-Glutamate + Ammonium in the cytosol. Glutaminase (EC 6.3.5.5), encoded by WP_070731870.1.
- L-Glutamate + H+ => 4-Aminobutanoate + CO2 in the cytosol. Glutamate Decarboxylase (EC 4.1.1.15), encoded by WP_070734986.1.
- L-Glutamate + H2O + Nicotinamide adenine dinucleotide => 2-Oxoglutarate + H+ + Nicotinamide adenine dinucleotide - reduced + Ammonium in the cytosol. Glutamate dehydrogenase  NAD (EC 1.4.1.4), encoded by WP_070733550.1.
- L-Glutamate + H2O + Nicotinamide adenine dinucleotide phosphate <=> 2-Oxoglutarate + H+ + Nicotinamide adenine dinucleotide phosphate - reduced + Ammonium in the cytosol. Glutamate dehydrogenase (NADP) (EC 1.4.1.4), encoded by WP_070733550.1 or WP_070736533.1.

Subsystem: Glutamate metabolism